L-methionine biosynthesis via de novo pathway in Conyzicola lurida

Class: Amino-acid biosynthesis. Proteins placed by automatic annotation (unreviewed entries).

Sub-pathway: L-homoserine from L-aspartate
Step 1 of 3: aspartate kinase (EC 2.7.2.4). Genes: HD599_002769 (A0A841ARZ2)
  L-aspartate + ATP = 4-phospho-L-aspartate + ADP [RHEA:23776]
Step 2 of 3: aspartate-semialdehyde dehydrogenase (EC 1.2.1.11). Genes: asd (HD599_002768, A0A841ASA6)
  L-aspartate 4-semialdehyde + phosphate + NADP(+) = 4-phospho-L-aspartate + NADPH + H(+) [RHEA:24284]
Step 3 of 3: homoserine dehydrogenase (EC 1.1.1.3). Genes: HD599_000983 (A0A841AFT9)
  L-homoserine + NAD(+) = L-aspartate 4-semialdehyde + NADH + H(+) [RHEA:15757]
  L-homoserine + NADP(+) = L-aspartate 4-semialdehyde + NADPH + H(+) [RHEA:15761]

Sub-pathway: L-methionine from L-homocysteine (MetE route)
Step 1 of 1: 5-methyltetrahydropteroyltriglutamate--homocysteine S-methyltransferase (EC 2.1.1.14). Genes: metE (HD599_001154, A0A841AM69)
  5-methyltetrahydropteroyltri-L-glutamate + L-homocysteine = tetrahydropteroyltri-L-glutamate + L-methionine [RHEA:21196]

Sub-pathway: O-acetyl-L-homoserine from L-homoserine
Step 1 of 1: homoserine O-acetyltransferase (EC 2.3.1.31). Genes: metXA (HD599_000903, A0A841AFM5)
  L-homoserine + acetyl-CoA = O-acetyl-L-homoserine + CoA [RHEA:13701]
